Benzoate degradation in Pantoea vagans (strain C9-1)
Subsystem of Path2Models BMID000000141043, a genome-scale metabolic model of Pantoea vagans (strain C9-1). It holds 5 reactions and 7 genes.
The model assigns no subsystems; reactions are grouped by the KEGG pathway of their KEGG reaction, so a group may be only a fragment of its pathway. Arrows are two-way because the pipeline did not curate directions.

1. (S)-3-Hydroxybutanoyl-CoA hydro-lyase, EC 4.2.1.-, 4.2.1.116, 4.2.1.17, 4.2.1.55
   H2O + crotonoyl-CoA(4-) ⇌ (S)-3-hydroxybutanoyl-CoA(4-)  (intracellular)
   Genes: Pvag_2148 or Pvag_3442
   KEGG R03026

2. (S)-3-Hydroxybutanoyl-CoA:NADP+ oxidoreductase, EC 1.1.1.157, 1.1.1.35
   H(+) + acetoacetyl-CoA(4-) + NADPH ⇌ (S)-3-hydroxybutanoyl-CoA(4-) + NADP(+)  (intracellular)
   Genes: Pvag_2148 or Pvag_3442
   KEGG R01976

3. 4-Carboxymuconolactone carboxy-lyase, EC 4.1.1.44
   H(+) + 2-(carboxylatomethyl)-5-oxo-2,5-dihydro-2-furoate(2-) ⇌ CO(2) + 5-oxo-4,5-dihydro-2-furylacetate  (intracellular)
   Genes: Pvag_1684 or Pvag_pPag30509
   KEGG R03470

4. Succinyl-CoA:acetyl-CoA C-acyltransferase, EC 2.3.1.-, 2.3.1.16, 2.3.1.174
   CoA + 3-oxoadipyl-CoA(5-) ⇌ acetyl-CoA(4-) + succinyl-CoA(5-)  (intracellular)
   Genes: Pvag_2149 or Pvag_3441
   KEGG R00829

5. acetaldehyde:NAD+ oxidoreductase (CoA-acetylating), EC 1.2.1.10
   H(+) + NADH(2-) + acetyl-CoA(4-) ⇌ CoA + acetaldehyde + NAD(+)  (intracellular)
   Genes: Pvag_1532
   KEGG R00228